Organism: Actinomadura bangladeshensis. Proteins placed by automatic annotation (unreviewed entries).

Member: thymidylate synthase (FAD) (EC 2.1.1.148). Genes: thyX (E1284_17100, A0A4V2XMM3)
  dUMP + (6R)-5,10-methylene-5,6,7,8-tetrahydrofolate + NADPH + H(+) = dTMP + (6S)-5,6,7,8-tetrahydrofolate + NADP(+) [RHEA:29043]

Pathway: dTTP biosynthesis (pyrimidine metabolism) in Actinomadura bangladeshensis.
